Organism: Rattus norvegicus (translated from human by orthology)
Evidence: text mining, prediction, high-throughput screens or automatic expansion of pathway diagrams; not curated as such by hand

Text-mined or predicted regulation:
Transcription factors without a cited paper, each regulates transcription of [this gene product]: A0A8I5ZMQ8, A6IHU9, Egr1, Ets1, Fos, Foxa1, Gata2, Gata3, Hnf4a, Prdm14, Runx1, Spi1, Tal1, Tfap2c, Tp53, Zfp263 [PAZAR, DoRothEA confidence D]; Ep300 [ENCODE-distal]

Target: Mdm1
Identifier: Q5PQN4
Protein name: Stabilizer of axonemal microtubules 6